DTDP-L-rhamnose biosynthesis in Teichococcus rhizosphaerae

Class: Carbohydrate biosynthesis. Proteins placed by automatic annotation (unreviewed entries).

Member: dTDP-4-dehydrorhamnose 3,5-epimerase (EC 5.1.3.13). Genes: rfbC (CR162_15920, A0A2C7A6I1), rfbC (CR162_08235, A0A2C7ADF0)
  dTDP-4-dehydro-6-deoxy-alpha-D-glucose = dTDP-4-dehydro-beta-L-rhamnose [RHEA:16969]
Member: dTDP-4-dehydrorhamnose reductase (EC 1.1.1.133). Genes: rfbD (CR162_21460, A0A2C7A788)
  dTDP-beta-L-rhamnose + NADP(+) = dTDP-4-dehydro-beta-L-rhamnose + NADPH + H(+) [RHEA:21796]
